Fam170a
Organism: Rattus norvegicus (translated from human by orthology)
Evidence: text mining, prediction, high-throughput screens or automatic expansion of pathway diagrams; not curated as such by hand
Identifier: F7EWY4

Text-mined or predicted regulation:
- Transcription factors without a cited paper, each regulates transcription of Fam170a: A0A8I5ZMQ8, Foxa1, Gata3, Runx1, Tfap2c [PAZAR, DoRothEA confidence D]; Hnf4a [HOCOMOCO, PAZAR, DoRothEA confidence C]